L-alanine degradation via transaminase pathway in Heliornis fulica

Class: Amino-acid degradation. Proteins placed by automatic annotation (unreviewed entries).

Sub-pathway: pyruvate from L-alanine
Step 1 of 1: alanine transaminase (EC 2.6.1.2). Genes: Gpt2 (HELFUL_R11194, A0A7L2ASA0)
  L-alanine + 2-oxoglutarate = pyruvate + L-glutamate [RHEA:19453]
